Pathway: RNA polymerase - Campylobacter jejuni subsp. jejuni NCTC 11168 = ATCC 700819
KEGG pathway cje03020
Organism: Campylobacter jejuni subsp. jejuni NCTC 11168 = ATCC 700819 (Prokaryotes > Bacteria > Campylobacterota > Campylobacter)
Projected from a reference pathway through KEGG orthologs, so not all of it need apply to this organism.
Class: Genetic Information Processing > Transcription

Genes
* rpoA (Cj1595): DNA-directed RNA polymerase subunit alpha [K03040; EC 2.7.7.6]
* rpoB (Cj0478): DNA-directed RNA polymerase subunit beta [K03043; EC 2.7.7.6]
* rpoC (Cj0479): DNA-directed RNA polymerase subunit beta' [K03046; EC 2.7.7.6]
* rpoZ (Cj1273c): DNA-directed RNA polymerase subunit omega [K03060; EC 2.7.7.6]
